One subsystem of EMBL GEMs Hamadaea tsunoensis DSM 44101, a genome-scale metabolic model of Hamadaea tsunoensis DSM 44101: 10 reactions and 9 genes.
The model file names no subsystems; reactions are grouped by the subsystem or pathway that their identifiers have in BiGG, VMH, KEGG or MetaCyc, so a group may be only a fragment of its pathway.

- Agmatine + H2O -> H+ + Ammonium + N-Carbamoylputrescine in the cytosol. Agmatine deaminase (EC 3.5.3.12), no gene assigned.
- 2 H+ + 2 H2O + N-Carbamoylputrescine -> Bicarbonate + Ammonium + Putrescine in the cytosol. N-carbamoylputrescine amidohydrolase, encoded by WP_027344041.1.
- Allantoin + H2O -> Allantoate + H+ in the cytosol. Allantoinase (EC 3.5.2.5), encoded by WP_027343194.1 or WP_027343301.1.
- ATP + CO2 + Ammonium <-> ADP + Carbamoyl phosphate + 2 H+ in the cytosol. Carbamate kinase (EC 2.7.2.2), encoded by WP_034594516.1.
- CO2 + 5,10-Methylenetetrahydrofolate + Nicotinamide adenine dinucleotide - reduced + Ammonium -> Glycine + Nicotinamide adenine dinucleotide + 5,6,7,8-Tetrahydrofolate in the cytosol. GLYCL 2 (EC 2.1.2.10), encoded by WP_027344621.1.
- CO2 + H2O <-> Carbonic acid in the cytosol. Carboxylic acid dissociation, encoded by WP_027341033.1 or WP_084557192.1.
- Nicotinamide adenine dinucleotide - reduced + 2 Nitric oxide + 2 O2 -> H+ + Nicotinamide adenine dinucleotide + 2 Nitrate in the cytosol. Nitric oxide dioxygenase (EC 1.14.12.17), encoded by WP_027347144.1.
- 2 H+ + Nitrate + 2 Reduced ferredoxin -> H2O + Nitrite + 2 Oxidized ferredoxin in the cytosol. Ferredoxin-nitrate reductase (EC 1.7.7.2), encoded by WP_027344399.1.
- Nicotinamide adenine dinucleotide phosphate - reduced + 2 Nitric oxide + 2 O2 -> H+ + Nicotinamide adenine dinucleotide phosphate + 2 Nitrate in the cytosol. Nitric oxide dioxygenase (EC 1.14.12.17), encoded by WP_027347144.1.
- 2 H+ + H2O + (-)-Ureidoglycolate -> CO2 + Glyoxylate + 2 Ammonium in the cytosol. Ureidoglycolate hydrolase (EC 3.5.3.19), no gene assigned.

Genes: WP_027343194.1, WP_027343301.1, WP_034594516.1, WP_027344041.1, WP_027344621.1, WP_027341033.1, WP_084557192.1, WP_027344399.1, WP_027347144.1

Subsystem: Nitrogen metabolism